Pathway: C5-Branched dibasic acid metabolism - Chenggangzhangella methanolivorans
KEGG pathway cmet00660
Organism: Chenggangzhangella methanolivorans (Prokaryotes > Bacteria > Alphaproteobacteria > Chenggangzhangella)
Projected from a reference pathway through KEGG orthologs, so not all of it need apply to this organism.
Only part of this genome's gene assignments is listed here.
Class: Metabolism > Carbohydrate metabolism

## Isoleucine biosynthesis, pyruvate => 2-oxobutanoate (module M00535, partly present)
1. Pyruvate => (R)-2-Methylmalate. Reaction R07399.
2. (R)-2-Methylmalate <=> 2-Methylmaleate. (R)-2-Methylmalate <=> 2-Methylmaleate + H2O (R03896, EC 4.2.1.35). Catalysed by 3-isopropylmalate/(R)-2-methylmalate dehydratase large subunit: leuC (K6K41_09625); 3-isopropylmalate/(R)-2-methylmalate dehydratase small subunit: leuD (K6K41_15240).
3. 2-Methylmaleate <=> D-erythro-3-Methylmalate. 2-Methylmaleate + H2O <=> D-erythro-3-Methylmalate (R03898, EC 4.2.1.35). Catalysed by 3-isopropylmalate/(R)-2-methylmalate dehydratase large subunit: leuC; 3-isopropylmalate/(R)-2-methylmalate dehydratase small subunit: leuD.
4. D-erythro-3-Methylmalate <=> 2-Oxobutanoate. 2-Oxobutanoate + CO2 + NADH + H+ <=> D-erythro-3-Methylmalate + NAD+ (R00994, EC 1.1.1.85). Catalysed by 3-isopropylmalate dehydrogenase: leuB (K6K41_10965).

## Further reactions
- Pyruvate => (S)-2-Acetolactate. (S)-2-Acetolactate + CO2 <=> 2 Pyruvate (R00226, EC 2.2.1.6). Catalysed by acetolactate synthase I/II/III large subunit: K6K41_04050, K6K41_11435.
- Propanoyl-CoA + Glyoxylate <=> L-erythro-3-Methylmalyl-CoA (R00934, EC 4.1.3.24). Catalysed by malyl-CoA/(S)-citramalyl-CoA lyase: K6K41_15080, K6K41_22170.
- L-erythro-3-Methylmalyl-CoA <=> 2-Methylfumaryl-CoA. L-erythro-3-Methylmalyl-CoA <=> 2-Methylfumaryl-CoA + H2O (R05076, EC 4.2.1.148). Catalysed by 2-methylfumaryl-CoA hydratase: K6K41_13785.
- Itaconate <=> Itaconyl-CoA. ATP + Itaconate + CoA <=> ADP + Orthophosphate + Itaconyl-CoA (R02404, EC 6.2.1.5). Catalysed by succinyl-CoA synthetase alpha subunit: sucD (K6K41_14875), sucD (K6K41_25335); succinyl-CoA synthetase beta subunit: K6K41_25330.
- Itaconyl-CoA <=> Itaconate. Succinyl-CoA + Itaconate <=> Succinate + Itaconyl-CoA (R02407, EC 2.8.3.-). Catalysed by itaconate CoA-transferase: K6K41_24160.
- (3S)-Citramalyl-CoA <=> Pyruvate. (3S)-Citramalyl-CoA <=> Acetyl-CoA + Pyruvate (R00237, EC 4.1.3.25). Catalysed by malyl-CoA/(S)-citramalyl-CoA lyase: K6K41_15080, K6K41_22170.
- (3S)-Citramalyl-CoA <=> Itaconyl-CoA. (3S)-Citramalyl-CoA <=> Itaconyl-CoA + H2O (R02491, EC 4.2.1.56). Catalysed by itaconyl-CoA hydratase: ripB (K6K41_24180).
- (S)-2-Methylmalate <=> (3S)-Citramalyl-CoA. Succinyl-CoA + (S)-2-Methylmalate <=> Succinate + (3S)-Citramalyl-CoA (R03154, EC 2.8.3.22). Catalysed by itaconate CoA-transferase: K6K41_24160.
